A KEGG organism pathway
Organism: Uruburuella suis (Prokaryotes > Bacteria > Betaproteobacteria > Uruburuella)
Derived from the reference map by orthology, which does not show that the pathway is active here.

## Reaction sequence 1
1. L-Glutamate => gamma-L-Glutamyl-L-cysteine. ATP + L-Glutamate + L-Cysteine <=> ADP + Orthophosphate + gamma-L-Glutamyl-L-cysteine (R00894, EC 6.3.2.2). Catalysed by glutamate---cysteine ligase: gshA (LVJ78_06575).
2. gamma-L-Glutamyl-L-cysteine => Glutathione. ATP + gamma-L-Glutamyl-L-cysteine + Glycine <=> ADP + Orthophosphate + Glutathione (R00497, EC 6.3.2.3). Catalysed by glutathione synthase: gshB (LVJ78_06090).

## Further reactions
- 5-Oxoproline => L-Glutamate. ATP + 5-Oxoproline + 2 H2O <=> ADP + Orthophosphate + L-Glutamate (R00251, EC 3.5.2.9). Catalysed by 5-oxoprolinase (ATP-hydrolysing) subunit A: pxpA (LVJ78_07830); 5-oxoprolinase (ATP-hydrolysing) subunit B: pxpB (LVJ78_07820); 5-oxoprolinase (ATP-hydrolysing) subunit C: LVJ78_07825.
- Glutathione => Glutathione disulfide. Hydrogen peroxide + 2 Glutathione <=> Glutathione disulfide + 2 H2O (R00274, EC 1.11.1.9). Catalysed by glutathione peroxidase: LVJ78_02480.
- Glutathione => Cys-Gly + L-Glutamate. Glutathione + H2O <=> Cys-Gly + L-Glutamate (R00494, EC 3.4.19.13). Catalysed by gamma-glutamyltranspeptidase / glutathione hydrolase: ggt (LVJ78_00225).
- Cys-Gly => Glycine + L-Cysteine. Cys-Gly + H2O <=> L-Cysteine + Glycine (R00899, EC 3.4.11.1, 3.4.11.2). Catalysed by leucyl aminopeptidase: LVJ78_04350; aminopeptidase N: pepN (LVJ78_02035).
- Glutathione + L-Amino acid => (5-L-Glutamyl)-L-amino acid + Cys-Gly. Glutathione + L-Amino acid <=> Cys-Gly + (5-L-Glutamyl)-L-amino acid (R01262, EC 2.3.2.2). Catalysed by gamma-glutamyltranspeptidase / glutathione hydrolase: ggt.
- RX + Glutathione => R-S-Glutathione. RX + Glutathione <=> Halide + R-S-Glutathione (R03522, EC 2.5.1.18). Catalysed by glutathione S-transferase: LVJ78_04435.
- R-S-Glutathione => R-S-Cysteinylglycine + L-Glutamate. R-S-Glutathione + H2O <=> R-S-Cysteinylglycine + L-Glutamate (R03916, EC 2.3.2.2). Catalysed by gamma-glutamyltranspeptidase / glutathione hydrolase: ggt.
- R-S-Cysteinylglycine => S-Substituted L-cysteine + Glycine. R-S-Cysteinylglycine + H2O <=> S-Substituted L-cysteine + Glycine (R04951, EC 3.4.11.1, 3.4.11.2). Catalysed by leucyl aminopeptidase: LVJ78_04350; aminopeptidase N: pepN.
- Glutathione => Glutathione disulfide. 2 Glutathione + ROOH <=> Glutathione disulfide + H2O + ROH (R12578, EC 1.11.1.27). Catalysed by glutathione-dependent peroxiredoxin: LVJ78_06140.
- NADP+ => NADPH. Isocitrate + NADP+ <=> 2-Oxoglutarate + CO2 + NADPH + H+ (R00267, EC 1.1.1.42). Catalysed by isocitrate dehydrogenase: icd (LVJ78_06465).
- NADP+ => NADPH. 6-Phospho-D-gluconate + NADP+ <=> D-Ribulose 5-phosphate + CO2 + NADPH + H+ (R01528, EC 1.1.1.44). Catalysed by 6-phosphogluconate dehydrogenase: gnd (LVJ78_00220).
- NADP+ => NADPH. beta-D-Glucose 6-phosphate + NADP+ <=> D-Glucono-1,5-lactone 6-phosphate + NADPH + H+ (R02736, EC 1.1.1.363, 1.1.1.49). Catalysed by glucose-6-phosphate 1-dehydrogenase: zwf (LVJ78_02785).
- L-Ornithine => Putrescine. L-Ornithine <=> Putrescine + CO2 (R00670, EC 4.1.1.17). Catalysed by ornithine decarboxylase: speC (LVJ78_05025).
- Putrescine => Spermidine. S-Adenosylmethioninamine + Putrescine <=> 5'-Methylthioadenosine + Spermidine (R01920, EC 2.5.1.16). Catalysed by spermidine synthase: LVJ78_07265.
- Cadaverine => Aminopropylcadaverine. S-Adenosylmethioninamine + Cadaverine <=> 5'-Methylthioadenosine + Aminopropylcadaverine (R08359, EC 2.5.1.16). Catalysed by spermidine synthase: LVJ78_07265.

Name of this pathway: Glutathione metabolism - Uruburuella suis
KEGG pathway usu00480
Class: Metabolism > Metabolism of other amino acids

## Modules complete in this genome
- Glutathione biosynthesis, glutamate => glutathione (M00118)
